Pentose phosphate pathway in Psychrobacter cryohalolentis K5

Class: Carbohydrate degradation. Proteins placed by automatic annotation (unreviewed entries).

Sub-pathway: D-ribose 5-phosphate from D-ribulose 5-phosphate (non-oxidative stage)
Step 1 of 1: ribose-5-phosphate isomerase (EC 5.3.1.6). Genes: rpiA (Pcryo_1462, Q1QAR2)
  aldehydo-D-ribose 5-phosphate = D-ribulose 5-phosphate [RHEA:14657]

Sub-pathway: D-glyceraldehyde 3-phosphate and beta-D-fructose 6-phosphate from D-ribose 5-phosphate and D-xylulose 5-phosphate (non-oxidative stage)
Step 2 of 3: transaldolase (EC 2.2.1.2). Genes: Pcryo_1203 (Q1QBG9)
  D-sedoheptulose 7-phosphate + D-glyceraldehyde 3-phosphate = D-erythrose 4-phosphate + beta-D-fructose 6-phosphate [RHEA:17053]
